# O-Antigen nucleotide sugar biosynthesis - Phragmites australis (common reed)
KEGG pathway paua00541
Organism: Phragmites australis (common reed) (Eukaryotes > Plants > Monocots > Grass family)
Projected from a reference pathway through KEGG orthologs, so not all of it need apply to this organism.
Class: Metabolism > Glycan biosynthesis and metabolism

GDP-L-Fuc biosynthesis, GDP-Man => GDP-L-Fuc (module M01016, complete in this genome)
1) GDP-mannose => GDP-4-dehydro-6-deoxy-D-mannose. GDP-mannose <=> GDP-4-dehydro-6-deoxy-D-mannose + H2O (R00888, EC 4.2.1.47). Catalysed by GDPmannose 4,6-dehydratase: 133913445, 133926194.
2) GDP-4-dehydro-6-deoxy-D-mannose => GDP-L-fucose. GDP-L-fucose + NADP+ <=> GDP-4-dehydro-6-deoxy-D-mannose + NADPH + H+ (R05692, EC 1.1.1.271). Catalysed by GDP-L-fucose synthase: 133883481, 133927142.

CMP-KDO biosynthesis, ribulose-5P => CMP-KDO (module M00063, partly present)
1) D-Ribulose 5-phosphate <=> D-Arabinose 5-phosphate. D-Arabinose 5-phosphate <=> D-Ribulose 5-phosphate (R01530, EC 5.3.1.13). Catalysed by arabinose-5-phosphate isomerase: 133918394, 133922644.
2) D-Arabinose 5-phosphate => 3-Deoxy-D-manno-octulosonate 8-phosphate. 3-Deoxy-D-manno-octulosonate 8-phosphate + Orthophosphate <=> Phosphoenolpyruvate + D-Arabinose 5-phosphate + H2O (R03254, EC 2.5.1.55). Catalysed by 2-dehydro-3-deoxyphosphooctonate aldolase (KDO 8-P synthase): 133905306, 133906221.
3) 3-Deoxy-D-manno-octulosonate 8-phosphate => 3-Deoxy-D-manno-octulosonate. Reaction R03350. No gene is listed for this step.
4) 3-Deoxy-D-manno-octulosonate => CMP-3-deoxy-D-manno-octulosonate. CTP + 3-Deoxy-D-manno-octulosonate <=> Diphosphate + CMP-3-deoxy-D-manno-octulosonate (R03351, EC 2.7.7.38). Catalysed by 3-deoxy-manno-octulosonate cytidylyltransferase (CMP-KDO synthetase): 133929406.

Further reactions
  UDP-glucose => UDP-glucuronate. UDP-glucose + H2O + 2 NAD+ <=> UDP-glucuronate + 2 NADH + 2 H+ (R00286, EC 1.1.1.22). Catalysed by UDPglucose 6-dehydrogenase: 133891007, 133896008, 133898935, 133911887, 133913352, 133914257, 133915409, 133916662.
  UDP-glucose => UDP-4-dehydro-6-deoxy-D-glucose. UDP-glucose <=> UDP-4-dehydro-6-deoxy-D-glucose + H2O (R00293, EC 4.2.1.76). Catalysed by UDP-glucose 4,6-dehydratase: 133912184, 133916393, 133918688.
  D-Mannose 1-phosphate <=> GDP-mannose. GTP + D-Mannose 1-phosphate <=> Diphosphate + GDP-mannose (R00885, EC 2.7.7.13). Catalysed by mannose-1-phosphate guanylyltransferase: 133909145, 133911872, 133912145, 133916433, 133916714, 133924453.
  Ferricytochrome b5 => Ferrocytochrome b5. NADH + 2 Ferricytochrome b5 <=> NAD+ + 2 Ferrocytochrome b5 + H+ (R00100, EC 1.6.2.2). Catalysed by cytochrome-b5 reductase: 133897485, 133908991, 133923054, 133924346, 133929107.
  D-Glucose 1-phosphate <=> UDP-glucose. UTP + D-Glucose 1-phosphate <=> Diphosphate + UDP-glucose (R00289, EC 2.7.7.64, 2.7.7.9). Catalysed by UTP--glucose-1-phosphate uridylyltransferase: 133897092, 133901273, 133922824; UDP-sugar pyrophosphorylase: 133927331, 133931365; UTP---glucose-1-phosphate uridylyltransferase: 133884476.
  N-Acetyl-alpha-D-glucosamine 1-phosphate => UDP-N-acetyl-alpha-D-glucosamine. UTP + N-Acetyl-alpha-D-glucosamine 1-phosphate <=> Diphosphate + UDP-N-acetyl-alpha-D-glucosamine (R00416, EC 2.7.7.23). Catalysed by UDP-N-acetylglucosamine/UDP-N-acetylgalactosamine diphosphorylase: 133888323, 133899091, 133924967.

Modules complete in this genome
  GDP-L-Fuc biosynthesis, GDP-Man => GDP-L-Fuc (M01016)
  UDP-L-Rha biosynthesis, UDP-Glc => UDP-L-Rha (M01021)
